LPS lipid A biosynthesis in Pelistega suis

Class: Bacterial outer membrane biogenesis. Proteins placed by automatic annotation (unreviewed entries).

Member: glucosamine-1-phosphate N-acetyltransferase (EC 2.3.1.157); UDP-N-acetylglucosamine diphosphorylase (EC 2.7.7.23). Genes: glmU (HKX39_10170, A0A849P4M9)
  alpha-D-glucosamine 1-phosphate + acetyl-CoA = N-acetyl-alpha-D-glucosamine 1-phosphate + CoA + H(+) [RHEA:13725]
  N-acetyl-alpha-D-glucosamine 1-phosphate + UTP + H(+) = UDP-N-acetyl-alpha-D-glucosamine + diphosphate [RHEA:13509]
Member: UDP-3-O-(3-hydroxymyristoyl)glucosamine N-acyltransferase (EC 2.3.1.191). Genes: lpxD (HKX39_04620, A0A849P6Q1)
  a UDP-3-O-[(3R)-3-hydroxyacyl]-alpha-D-glucosamine + a (3R)-hydroxyacyl-[ACP] = a UDP-2-N,3-O-bis[(3R)-3-hydroxyacyl]-alpha-D-glucosamine + holo-[ACP] + H(+) [RHEA:53836]
Member: lipid-A-disaccharide synthase (EC 2.4.1.182). Genes: lpxB (HKX39_04605, A0A849P155)
  a lipid X + a UDP-2-N,3-O-bis[(3R)-3-hydroxyacyl]-alpha-D-glucosamine = a lipid A disaccharide + UDP + H(+) [RHEA:67828]
